N-acetylneuraminate degradation in Leucobacter aridicollis

Class: Amino-sugar metabolism. Proteins placed by automatic annotation (unreviewed entries).

Sub-pathway: D-fructose 6-phosphate from N-acetylneuraminate
Step 3 of 5: N-acylglucosamine-6-phosphate 2-epimerase (EC 5.1.3.9). Genes: nanE (BJ960_003114, A0A852R3Z9)
  an N-acyl-D-glucosamine 6-phosphate = an N-acyl-D-mannosamine 6-phosphate [RHEA:23932]
